Pathway: Citrate cycle (TCA cycle) - Flavobacterium columnare
KEGG pathway fco00020
Organism: Flavobacterium columnare (Prokaryotes > Bacteria > Bacteroidota > Flavobacterium)
The steps and any description are KEGG's general ones. This genome's genes are matched to them by orthology.
Class: Metabolism > Carbohydrate metabolism

The citrate cycle (TCA cycle, Krebs cycle) is an important aerobic pathway for the final steps of the oxidation of carbohydrates and fatty acids. The cycle starts with acetyl-CoA, the activated form of acetate, derived from glycolysis and pyruvate oxidation for carbohydrates and from beta oxidation of fatty acids. The two-carbon acetyl group in acetyl-CoA is transferred to the four-carbon compound of oxaloacetate to form the six-carbon compound of citrate. In a series of reactions two carbons in citrate are oxidized to CO2 and the reaction pathway supplies NADH for use in the oxidative phosphorylation and other metabolic processes. The pathway also supplies important precursor metabolites including 2-oxoglutarate. At the end of the cycle the remaining four-carbon part is transformed back to oxaloacetate. According to the genome sequence data, many organisms seem to lack genes for the full cycle, but contain genes for specific segments.

Citrate cycle (TCA cycle, Krebs cycle) (module M00009, complete in this genome)
1. Acetyl-CoA + Oxaloacetate <=> Citrate. Citrate + CoA <=> Acetyl-CoA + H2O + Oxaloacetate (R00351, EC 2.3.3.1). Catalysed by citrate synthase: FCOL_03580.
2. Citrate <=> Isocitrate. Citrate <=> cis-Aconitate + H2O (R01325, EC 4.2.1.3). Catalysed by aconitate hydratase 2 / 2-methylisocitrate dehydratase: FCOL_04650. Then: Isocitrate <=> cis-Aconitate + H2O (R01900, EC 4.2.1.3). Catalysed by aconitate hydratase 2 / 2-methylisocitrate dehydratase: FCOL_04650. Alternatively: Citrate <=> Isocitrate (R01324, EC 4.2.1.3). Catalysed by aconitate hydratase 2 / 2-methylisocitrate dehydratase: FCOL_04650.
3. Isocitrate => 2-Oxoglutarate. Isocitrate + NADP+ <=> Oxalosuccinate + NADPH + H+ (R01899, EC 1.1.1.42). Catalysed by isocitrate dehydrogenase: FCOL_12465. Then: Oxalosuccinate <=> 2-Oxoglutarate + CO2 (R00268, EC 1.1.1.42). Catalysed by isocitrate dehydrogenase: FCOL_12465. Alternatively: Isocitrate + NADP+ <=> 2-Oxoglutarate + CO2 + NADPH + H+ (R00267, EC 1.1.1.42). Catalysed by isocitrate dehydrogenase: FCOL_12465.
4. 2-Oxoglutarate + Enzyme N6-(lipoyl)lysine => [Dihydrolipoyllysine-residue succinyltransferase] S-succinyldihydrolipoyllysine. 2-Oxoglutarate + Thiamin diphosphate <=> 3-Carboxy-1-hydroxypropyl-ThPP + CO2 (R00621, EC 1.2.4.2). Catalysed by 2-oxoglutarate dehydrogenase E1 component: sucA (FCOL_09585). Then: 3-Carboxy-1-hydroxypropyl-ThPP + Enzyme N6-(lipoyl)lysine <=> [Dihydrolipoyllysine-residue succinyltransferase] S-succinyldihydrolipoyllysine + Thiamin diphosphate (R03316, EC 1.2.4.2). Catalysed by 2-oxoglutarate dehydrogenase E1 component: sucA. Alternatively: 2-Oxoglutarate + Enzyme N6-(lipoyl)lysine <=> [Dihydrolipoyllysine-residue succinyltransferase] S-succinyldihydrolipoyllysine + CO2 (R01700, EC 1.2.4.2). Catalysed by 2-oxoglutarate dehydrogenase E1 component: sucA.
5. [Dihydrolipoyllysine-residue succinyltransferase] S-succinyldihydrolipoyllysine <=> Succinyl-CoA + Enzyme N6-(dihydrolipoyl)lysine. Succinyl-CoA + Enzyme N6-(dihydrolipoyl)lysine <=> CoA + [Dihydrolipoyllysine-residue succinyltransferase] S-succinyldihydrolipoyllysine (R02570, EC 2.3.1.61). Catalysed by 2-oxoglutarate dehydrogenase E2 component (dihydrolipoamide succinyltransferase): FCOL_12100, FCOL_09580.
6. Enzyme N6-(dihydrolipoyl)lysine <=> Enzyme N6-(lipoyl)lysine. Enzyme N6-(dihydrolipoyl)lysine + NAD+ <=> Enzyme N6-(lipoyl)lysine + NADH + H+ (R07618, EC 1.8.1.4). Catalysed by dihydrolipoyl dehydrogenase: FCOL_00910, FCOL_01135.
7. Succinyl-CoA <=> Succinate. ATP + Succinate + CoA <=> ADP + Orthophosphate + Succinyl-CoA (R00405, EC 6.2.1.5). Catalysed by succinyl-CoA synthetase alpha subunit: FCOL_00280; succinyl-CoA synthetase beta subunit: sucC (FCOL_00945).
8. Succinate <=> Fumarate. Quinone + Succinate <=> Hydroquinone + Fumarate (R02164, EC 1.3.5.1). Catalysed by succinate dehydrogenase flavoprotein subunit: sdhA (FCOL_09145); succinate dehydrogenase iron-sulfur subunit: FCOL_09150; succinate dehydrogenase cytochrome b subunit: FCOL_09140.
9. Fumarate <=> (S)-Malate. (S)-Malate <=> Fumarate + H2O (R01082, EC 4.2.1.2). Catalysed by fumarate hydratase, class I: FCOL_08285.
10. (S)-Malate => Oxaloacetate. (S)-Malate + NAD+ <=> Oxaloacetate + NADH + H+ (R00342, EC 1.1.1.37). Catalysed by malate dehydrogenase: FCOL_06830. Alternatively: (S)-Malate + Quinone <=> Oxaloacetate + Hydroquinone (R00361, EC 1.1.5.4). Catalysed by malate dehydrogenase (quinone): FCOL_06155.

Pyruvate oxidation, pyruvate => acetyl-CoA (module M00307, complete in this genome)
1. Pyruvate + Thiamin diphosphate => 2-(alpha-Hydroxyethyl)thiamine diphosphate. Pyruvate + Thiamin diphosphate <=> 2-(alpha-Hydroxyethyl)thiamine diphosphate + CO2 (R00014, EC 1.2.4.1). Catalysed by pyruvate dehydrogenase E1 component subunit alpha: FCOL_10875; pyruvate dehydrogenase E1 component subunit beta: FCOL_04100.
2. 2-(alpha-Hydroxyethyl)thiamine diphosphate + Enzyme N6-(lipoyl)lysine <=> [Dihydrolipoyllysine-residue acetyltransferase] S-acetyldihydrolipoyllysine + Thiamin diphosphate (R03270, EC 1.2.4.1). Catalysed by pyruvate dehydrogenase E1 component subunit alpha: FCOL_10875; pyruvate dehydrogenase E1 component subunit beta: FCOL_04100.
3. [Dihydrolipoyllysine-residue acetyltransferase] S-acetyldihydrolipoyllysine <=> Acetyl-CoA + Enzyme N6-(dihydrolipoyl)lysine. Acetyl-CoA + Enzyme N6-(dihydrolipoyl)lysine <=> CoA + [Dihydrolipoyllysine-residue acetyltransferase] S-acetyldihydrolipoyllysine (R02569, EC 2.3.1.12). Catalysed by pyruvate dehydrogenase E2 component (dihydrolipoyllysine-residue acetyltransferase): FCOL_10870.
  Alternative to steps 1-3: Pyruvate => Acetyl-CoA. Pyruvate + CoA + NAD+ <=> Acetyl-CoA + CO2 + NADH + H+ (R00209, EC 1.2.1.104). Catalysed by pyruvate dehydrogenase E1 component subunit alpha: FCOL_10875; pyruvate dehydrogenase E1 component subunit beta: FCOL_04100; dihydrolipoyl dehydrogenase: FCOL_00910, FCOL_01135; pyruvate dehydrogenase E2 component (dihydrolipoyllysine-residue acetyltransferase): FCOL_10870.
4. Enzyme N6-(dihydrolipoyl)lysine <=> Enzyme N6-(lipoyl)lysine. Reaction R07618 (FCOL_00910, FCOL_01135), as in step 6 of module M00009.

Further reactions
  Oxaloacetate => Phosphoenolpyruvate. ATP + Oxaloacetate <=> ADP + Phosphoenolpyruvate + CO2 (R00341, EC 4.1.1.49). Catalysed by phosphoenolpyruvate carboxykinase (ATP): FCOL_09055.

Compounds on the reference map, across all species
Pyruvate; Acetyl-CoA; 2-Oxoglutarate; Oxaloacetate; Succinate; Thiamin diphosphate; Phosphoenolpyruvate; Succinyl-CoA; Fumarate; (S)-Malate; Citrate; Isocitrate; cis-Aconitate; 2-(alpha-Hydroxyethyl)thiamine diphosphate; Oxalosuccinate; 3-Carboxy-1-hydroxypropyl-ThPP; Enzyme N6-(lipoyl)lysine; Enzyme N6-(dihydrolipoyl)lysine; [Dihydrolipoyllysine-residue succinyltransferase] S-succinyldihydrolipoyllysine; [Dihydrolipoyllysine-residue acetyltransferase] S-acetyldihydrolipoyllysine

Modules complete in this genome
  Citrate cycle, first carbon oxidation, oxaloacetate => 2-oxoglutarate (M00010)
  Citrate cycle, second carbon oxidation, 2-oxoglutarate => oxaloacetate (M00011)
  Gluconeogenesis, oxaloacetate => fructose-6P (M00003)
  Citrate cycle (TCA cycle, Krebs cycle) (M00009)
  Pyruvate oxidation, pyruvate => acetyl-CoA (M00307)

Related pathways
  Glycolysis / Gluconeogenesis; Ascorbate and aldarate metabolism; Fatty acid biosynthesis; Fatty acid degradation; Oxidative phosphorylation; Arginine biosynthesis; Alanine, aspartate and glutamate metabolism; Valine, leucine and isoleucine degradation; Tyrosine metabolism; D-Amino acid metabolism; Glyoxylate and dicarboxylate metabolism
